Organism: Tepidibacillus decaturensis. Proteins placed by automatic annotation (unreviewed entries).

Sub-pathway: (4-hydroxyphenyl)pyruvate from prephenate (NAD(+) route)
Step 1 of 1: prephenate dehydrogenase (EC 1.3.1.12). Genes: U473_12205 (A0A135L6R8)
  prephenate + NAD(+) = 3-(4-hydroxyphenyl)pyruvate + CO2 + NADH [RHEA:13869]

Pathway: L-tyrosine biosynthesis (amino-acid biosynthesis) in Tepidibacillus decaturensis.
